Organism: Daucus carota
Source: MapMan bin assignment (PLAZA 5.0)

Ubiquitin adaptor protein (16):
DCAR_001124 DCAR_003115 DCAR_003116 DCAR_007809 DCAR_007823 DCAR_009019 DCAR_010540 DCAR_010861 DCAR_014395 DCAR_015352 DCAR_018489 DCAR_018658 DCAR_020411 DCAR_029104 DCAR_029502 DCAR_031490

Deubiquitination (4):
DCAR_023210, DCAR_023618, DCAR_030481, DCAR_031105

MapMan bin: Vesicle trafficking > endocytic trafficking > ubiquitylated cargo adaptation
Identifier: 22.4.3
Parent bin: Vesicle trafficking > endocytic trafficking
Child terms with annotated genes: Vesicle trafficking > endocytic trafficking > ubiquitylated cargo adaptation > ubiquitin adaptor protein (TOL) (16); Vesicle trafficking > endocytic trafficking > ubiquitylated cargo adaptation > cargo deubiquitination (4)
